Pathway: Chloroalkane and chloroalkene degradation - Streptococcus pseudoporcinus
KEGG pathway spsu00625
Organism: Streptococcus pseudoporcinus (Prokaryotes > Bacteria > Bacilli > Streptococcus)
Genes are placed on KEGG's reference pathway by orthology. The organism may not use every step.
Class: Metabolism > Xenobiotics biodegradation and metabolism

Reactions:
trans-3-Chloro-2-propene-1-ol => trans-3-Chloroallyl aldehyde. trans-3-Chloro-2-propene-1-ol + NAD+ <=> trans-3-Chloroallyl aldehyde + NADH + H+ (R05233, EC 1.1.1.1). Catalysed by acetaldehyde dehydrogenase / alcohol dehydrogenase: adhE (NCTC13786_01139); alcohol dehydrogenase, propanol-preferring: adhA (NCTC13786_01083).
cis-3-Chloro-2-propene-1-ol => cis-3-Chloroallyl aldehyde. cis-3-Chloro-2-propene-1-ol + NAD+ <=> cis-3-Chloroallyl aldehyde + NADH + H+ (R05234, EC 1.1.1.1). Catalysed by acetaldehyde dehydrogenase / alcohol dehydrogenase: adhE; alcohol dehydrogenase, propanol-preferring: adhA.
